A KEGG organism pathway
Organism: Thermoleptolyngbya oregonensis (Prokaryotes > Bacteria > Cyanobacteriota > Thermoleptolyngbya)
Projected from a reference pathway through KEGG orthologs, so not all of it need apply to this organism.

[Reactions]
- Isopenicillin N <=> Penicillin N (R04147, EC 5.1.1.17). Catalysed by isopenicillin-N epimerase: HNI00_21275.
- Penicillin => Penicilloic acid. Penicillin + H2O <=> Penicilloic acid (R06363, EC 3.5.2.6). Catalysed by beta-lactamase class A: HNI00_04585.

This pathway is Penicillin and cephalosporin biosynthesis - Thermoleptolyngbya oregonensis.
KEGG pathway tog00311
Class: Metabolism > Biosynthesis of other secondary metabolites
